Exopolysaccharide biosynthesis - Flavobacterium sediminis
KEGG pathway fse00543
Organism: Flavobacterium sediminis (Prokaryotes > Bacteria > Bacteroidota > Flavobacterium)
Projected from a reference pathway through KEGG orthologs, so not all of it need apply to this organism.
Only part of this genome's gene assignments is listed here.
Class: Metabolism > Glycan biosynthesis and metabolism

Extracellular polysaccharides or exopolysaccharides (EPS) are diverse macromolecules synthesized by microorganisms and secreted into the surrounding environment. Major parts of biofilms for bacterial communities are formed by exopolysaccharides, such as colonic acid, alginate, Psl polysaccharide, poly-N-acetyl-glucosamine and vibrio polysaccharide. Other examples of EPSs include amylovoran and stewartan in plant-pathogenic bacteria, as well as industrially used xanthan.

## Genes
- DI487_03465: serine acetyltransferase [K00640; EC 2.3.1.30]
- DI487_04615: serine acetyltransferase [K00640; EC 2.3.1.30]
- DI487_03155: MBOAT family protein [K19294]
